Hexose metabolism in Gracilimonas mengyeensis

Class: Carbohydrate metabolism. Proteins placed by automatic annotation (unreviewed entries).

Member: aldose 1-epimerase (EC 5.1.3.3). Genes: SAMN06265219_101433 (A0A521AY42)
  alpha-D-glucose = beta-D-glucose [RHEA:10264]
